# Joubert Syndrome 12

Organism: Mus musculus
Source: Rat Genome Database disease ontology annotations
Evidence codes: ISO sequence orthology

Genes annotated directly (1):
- Kif7 (kinesin family member 7): ISO from ClinVar PMID:25741868

Identifier: DOID:9000923
Synonyms: JBTS12
Parent terms: is a Joubert syndrome; is a acrocallosal syndrome
